Organism: Geodermatophilus telluris. Proteins placed by automatic annotation (unreviewed entries).

Member: trehalose-phosphatase (EC 3.1.3.12). Genes: SAMN05660690_3992 (A0A1G6U0A9)
  alpha,alpha-trehalose 6-phosphate + H2O = alpha,alpha-trehalose + phosphate [RHEA:23420]
Other members. Genes: SAMN05660690_2210 (A0A1G6NRT9)

Pathway: trehalose biosynthesis (glycan biosynthesis) in Geodermatophilus telluris.
